Target: Sparc
Organism: Mus musculus (translated from human by orthology)
Evidence: text mining, prediction, high-throughput screens or automatic expansion of pathway diagrams; not curated as such by hand
Identifier: P07214
Protein name: SPARC

Text-mined or predicted regulation:
Sp1 induces transcription of Sparc [ExTRI, GEREDB, PAZAR, DoRothEA confidence D; PMID 12821939, 20687958, 11042689, 12370830]
Jun (Transcription factor Jun) induces transcription of Sparc [ExTRI, GEREDB; PMID 11042689, 12370830, 7988564]
Dnmt1 (DNA (cytosine-5)-methyltransferase 1) induces transcription of Sparc [ExTRI; PMID 18458674]
E2f3 induces transcription of Sparc [ExTRI; PMID 22894933]
Maf (Transcription factor Maf) induces transcription of Sparc [ExTRI; PMID 11042689]
Mafa (Transcription factor MafA) induces transcription of Sparc [ExTRI; PMID 11042689]
Nfe2l2 (Nuclear factor erythroid 2-related factor 2) induces transcription of Sparc [ExTRI; PMID 16449638]
Nkx2-1 (Homeobox protein Nkx-2.1) induces transcription of Sparc [ExTRI; PMID 20211691]
Rarg (Retinoic acid receptor gamma) induces transcription of Sparc [ExTRI; PMID 8105479]
Rela (Transcription factor p65) induces transcription of Sparc [ExTRI; PMID 18719026]
Rora (Nuclear receptor ROR-alpha) induces transcription of Sparc [ExTRI; PMID 21818335]
Smad4 (SMAD family member 4) represses transcription of Sparc [GEREDB; PMID 15188399]
Sp3 (Transcription factor Sp3) induces transcription of Sparc [GEREDB; PMID 12821939]
Tp53 (Cellular tumor antigen p53) induces transcription of Sparc [ExTRI, PAZAR, DoRothEA confidence D; PMID 21339733]
Vdr (Vitamin D3 receptor) induces transcription of Sparc [ExTRI; PMID 20227041]
Zfp42 induces transcription of Sparc [ExTRI; PMID 8105479]
Transcription factors without a cited paper, each regulates transcription of Sparc: Cebpa, Ctcf, Egr1, Fos, Foxa1, Gata3, Hnf4a, Mitf, Prdm14, Spi1, Stat1, Tal1, Tfap2c [PAZAR, DoRothEA confidence D]; E2f7, Pax6, Tead2 [ReMap, DoRothEA confidence D]